Carbohydrates and related molecules in Millisia brevis NBRC 105863
Subsystem of EMBL GEMs Millisia brevis NBRC 105863, a genome-scale metabolic model of Millisia brevis NBRC 105863. It holds 6 reactions and 3 genes.
The model file names no subsystems; reactions are grouped by the subsystem or pathway that their identifiers have in BiGG, VMH, KEGG or MetaCyc, so a group may be only a fragment of its pathway.

- H2O + NAD+ + Propanal -> 2 H+ + NADH + Propionate (n-C3:0) in the cytosol. Aldehyde dehydrogenase  propanal  NAD, encoded by WP_066902957.1.
- H2O + NAD+ + Aminoacetaldehyde -> Glycine + H+ + NADH in the cytosol. Aldehyde dehydrogenase  aminoacetaldehyde  NAD, encoded by WP_066902957.1.
- H2O + NAD+ + Hexanal -> 2 H+ + Hexanoate (n-C6:0) + NADH in the cytosol. Aldehyde dehydrogenase  hexanal  NAD (EC 1.2.1.3, 1.2.1.36, 1.2.1.48), encoded by WP_066902957.1.
- L-Arabinose + H+ + NADPH <-> NADP+ + L Arabinitol in the cytosol. Arabinose reductase (EC 1.1.1.2, 1.1.1.21), encoded by WP_066908900.1.
- 2-Methylcitrate <-> Methylisocitrate in the cytosol. Methyl cis aconitase, encoded by WP_066911199.1.
- Beta D glucose 6 phosphate <-> Beta D Glucose 1 phosphate in the cytosol. B phosphoglucomutase (EC 5.4.2.6), no gene assigned.

Genes: WP_066902957.1, WP_066908900.1, WP_066911199.1